Organism: Streptomyces tsukubensis. Proteins placed by automatic annotation (unreviewed entries).

Sub-pathway: L-kynurenine from L-tryptophan
Step 1 of 2: tryptophan 2,3-dioxygenase (EC 1.13.11.11). Genes: kynA (B1H18_24010, A0A1V4A4W3)
  L-tryptophan + O2 = N-formyl-L-kynurenine [RHEA:24536]

Pathway: L-tryptophan degradation via kynurenine pathway (amino-acid degradation) in Streptomyces tsukubensis.
